Fatty acid biosynthesis in Microbacterium lacticum

Class: Lipid metabolism. Proteins placed by automatic annotation (unreviewed entries).

Member: beta-ketoacyl-[acyl-carrier-protein] synthase III (EC 2.3.1.180). Genes: fabH (FHX68_0489, A0A4Y3UKP7)
  malonyl-[ACP] + acetyl-CoA + H(+) = 3-oxobutanoyl-[ACP] + CO2 + CoA [RHEA:12080]
Other members. Genes: acpP (FHX68_0488, A0A4Y3ULB0)
